Tetrahydrofolylpolyglutamate biosynthesis in Frieseomelitta varia

Class: Cofactor biosynthesis. Proteins placed by automatic annotation (unreviewed entries).

Member: tetrahydrofolate synthase (EC 6.3.2.17). Genes: E2986_03808 (A0A833VQA8)
  (6S)-5,6,7,8-tetrahydrofolyl-(gamma-L-Glu)(n) + L-glutamate + ATP = (6S)-5,6,7,8-tetrahydrofolyl-(gamma-L-Glu)(n+1) + ADP + phosphate + H(+) [RHEA:10580]
